A KEGG organism pathway
Organism: Odoribacter splanchnicus (Prokaryotes > Bacteria > Bacteroidota > Odoribacter)
Projected from a reference pathway through KEGG orthologs, so not all of it need apply to this organism.

## Reactions
L-Tyrosine <=> 3-(4-Hydroxyphenyl)pyruvate. L-Tyrosine + 2-Oxoglutarate <=> 3-(4-Hydroxyphenyl)pyruvate + L-Glutamate (R00734, EC 2.6.1.1, 2.6.1.9). Catalysed by aspartate aminotransferase: Odosp_2707, Odosp_3285; histidinol-phosphate aminotransferase: Odosp_2101, Odosp_3549.
Prephenate => 3-(4-Hydroxyphenyl)pyruvate. Prephenate + NAD+ <=> 3-(4-Hydroxyphenyl)pyruvate + CO2 + NADH + H+ (R01728, EC 1.3.1.12). Catalysed by prephenate dehydrogenase: Odosp_2720.

The pathway described above: Novobiocin biosynthesis - Odoribacter splanchnicus
KEGG pathway osp00401
Class: Metabolism > Biosynthesis of other secondary metabolites
